Peptidoglycan recycling in Pseudomonas borbori

Class: Cell wall biogenesis. Proteins placed by automatic annotation (unreviewed entries).

Member: anhydro-N-acetylmuramic acid kinase (EC 2.7.1.170). Genes: anmK (SAMN05216190_1773, A0A1I5XSZ2)
  1,6-anhydro-N-acetyl-beta-muramate + ATP + H2O = N-acetyl-D-muramate 6-phosphate + ADP + H(+) [RHEA:24952]
Member: UDP-N-acetylmuramate L-alanyl-gamma-D-glutamyl-meso-2,6-diaminoheptanedioate ligase (EC 6.3.2.45). Genes: mpl (SAMN05216190_106173, A0A1I5NHE1)
  UDP-N-acetyl-alpha-D-muramate + L-alanyl-gamma-D-glutamyl-meso-2,6-diaminopimelate + ATP = UDP-N-acetyl-alpha-D-muramoyl-L-alanyl-gamma-D-glutamyl-meso-2,6-diaminopimelate + ADP + phosphate + H(+) [RHEA:29563]
Other members. Genes: nagZ (SAMN05216190_102197, A0A1I5L290)
